UMP biosynthesis via de novo pathway in Brucella gallinifaecis

Class: Pyrimidine metabolism. Proteins placed by automatic annotation (unreviewed entries).

Sub-pathway: (S)-dihydroorotate from bicarbonate
Step 1 of 3: carbamoyl-phosphate synthase (glutamine-hydrolyzing) (EC 6.3.5.5); glutaminase (EC 3.5.1.2). Genes: carA (FHY56_03540, A0A502BRY8)
  hydrogencarbonate + L-glutamine + 2 ATP + H2O = carbamoyl phosphate + L-glutamate + 2 ADP + phosphate + 2 H(+) [RHEA:18633]
  L-glutamine + H2O = L-glutamate + NH4(+) [RHEA:15889]
Step 1 of 3: carbamoyl-phosphate synthase (glutamine-hydrolyzing) (EC 6.3.5.5); carbamoyl-phosphate synthase (ammonia) (EC 6.3.4.16). Genes: carB (FHY56_03530, A0A502BTU2)
  hydrogencarbonate + L-glutamine + 2 ATP + H2O = carbamoyl phosphate + L-glutamate + 2 ADP + phosphate + 2 H(+) [RHEA:18633]
  hydrogencarbonate + NH4(+) + 2 ATP = carbamoyl phosphate + 2 ADP + phosphate + 2 H(+) [RHEA:18029]
Step 2 of 3: aspartate carbamoyltransferase (EC 2.1.3.2). Genes: pyrB (FHY56_01870, A0A502BTE5)
  carbamoyl phosphate + L-aspartate = N-carbamoyl-L-aspartate + phosphate + H(+) [RHEA:20013]

Sub-pathway: orotate from (S)-dihydroorotate (quinone route)
Step 1 of 1: dihydroorotate dehydrogenase (quinone) (EC 1.3.5.2). Genes: pyrD (FHY56_06295, A0A502BRG1)
  (S)-dihydroorotate + a quinone = orotate + a quinol [RHEA:30187]

Sub-pathway: UMP from orotate
Step 1 of 2: orotate phosphoribosyltransferase (EC 2.4.2.10). Genes: pyrE (FHY56_04950, A0A502BQS8)
  orotidine 5'-phosphate + diphosphate = orotate + 5-phospho-alpha-D-ribose 1-diphosphate [RHEA:10380]
Step 2 of 2: orotidine-5'-phosphate decarboxylase (EC 4.1.1.23). Genes: pyrF (FHY56_08435, A0A502BME9)
  orotidine 5'-phosphate + H(+) = UMP + CO2 [RHEA:11596]
